Organism: Pelecanoides urinatrix. Proteins placed by automatic annotation (unreviewed entries).

Sub-pathway: acetoacetate and fumarate from L-phenylalanine
Step 1 of 6: phenylalanine 4-monooxygenase (EC 1.14.16.1). Genes: Pah (PELURI_R07269, A0A7L3BIK4)
  (6R)-L-erythro-5,6,7,8-tetrahydrobiopterin + L-phenylalanine + O2 = (4aS,6R)-4a-hydroxy-L-erythro-5,6,7,8-tetrahydrobiopterin + L-tyrosine [RHEA:20273]
Step 2 of 6: tyrosine transaminase (EC 2.6.1.5); aromatic-amino-acid transaminase (EC 2.6.1.57). Genes: Tat (PELURI_R08101, A0A7L3C3U0)
  L-tyrosine + 2-oxoglutarate = 3-(4-hydroxyphenyl)pyruvate + L-glutamate [RHEA:15093]
Step 4 of 6: homogentisate 1,2-dioxygenase (EC 1.13.11.5). Genes: Hgd (PELURI_R02216, A0A7L3CDJ0)
  homogentisate + O2 = 4-maleylacetoacetate + H(+) [RHEA:15449]
Step 5 of 6: maleylacetoacetate isomerase (EC 5.2.1.2); glutathione transferase (EC 2.5.1.18). Genes: Gstz1 (PELURI_R05427, A0A7L3BLM0)
  4-maleylacetoacetate = 4-fumarylacetoacetate [RHEA:14817]
  RX + glutathione = an S-substituted glutathione + a halide anion + H(+) [RHEA:16437]
Step 6 of 6: fumarylacetoacetase (EC 3.7.1.2). Genes: Fah (PELURI_R10552, A0A7L3C3B1)
  4-fumarylacetoacetate + H2O = acetoacetate + fumarate + H(+) [RHEA:10244]

Pathway: L-phenylalanine degradation (amino-acid degradation) in Pelecanoides urinatrix.
